# Protein modification > phosphorylation > TKL protein kinase superfamily > URK kinase families > protein kinase (URK-3)

Organism: Hordeum vulgare
Source: MapMan bin assignment (PLAZA 5.0)

Genes assigned to this bin (1):
- Horvu_MOREX_2H01G022600

Identifier: 18.4.1.29.3
Parent bin: Protein modification > phosphorylation > TKL protein kinase superfamily > URK kinase families
